Organism: Ureibacillus xyleni. Proteins placed by automatic annotation (unreviewed entries).

Other members. Genes: SAMN05880501_103236 (A0A285S789)

Pathway: acetoin degradation (ketone degradation) in Ureibacillus xyleni.
